Protoheme biosynthesis in Agromyces fucosus

Class: Porphyrin-containing compound metabolism. Proteins placed by automatic annotation (unreviewed entries).

Member: coproporphyrinogen III oxidase (coproporphyrin-forming) (EC 1.3.3.15). Genes: hemG (ESP57_09925, A0A4Q2JQM7)
  coproporphyrinogen III + 3 O2 = coproporphyrin III + 3 H2O2 [RHEA:43436]
Member: coproporphyrin ferrochelatase (EC 4.99.1.9). Genes: cpfC (ESP57_09845, A0A4V1QSQ6)
  Fe-coproporphyrin III + 2 H(+) = coproporphyrin III + Fe(2+) [RHEA:49572]
